RNA Polymerase I Transcription Termination

Organism: Danio rerio
Source: Reactome R-DRE-73863; GO: termination of RNA polymerase I transcription (GO:0006363)

Inferred computationally, by protein orthology, from the curated human pathway; names of forms and residue numbers follow that pathway's proteins.

PMID: 14969726

Part of: RNA Polymerase I Transcription

Steps:

Step 1. PTRF Binds the Polymerase I Transcription Complex/Nascent Pre rRNA Complex paused at the TTF-I:Sal Box
Inputs: RNA Polymerase I:rRNATranscript:TTF-1:Sal Box Complex + cavin1b
Outputs: PTRF:Polymerase I/Nascent Pre rRNA Complex:TTF-I:Sal Box
Compartment: nucleoplasm
Where:
  RNA Polymerase I:rRNATranscript:TTF-1:Sal Box Complex = complex of RNA Polymerase I promoter escape complex, Ghost homologue of nascent pre-rRNA transcript, TTF-I:Sal Box
  RNA Polymerase I promoter escape complex = complex of RNA Polymerase I Holoenzyme, Acetylated SL1, UBTF, TFIIH
  RNA Polymerase I Holoenzyme = complex of Ghost homologue of POLR1D, POLR2F, polr2eb, POLR1E, POLR1A, POLR2H, pho, POLR1B, ZNRD1 (polr1h), polr1f, POLR1C, POLR2L, POLR2K
  Acetylated SL1 = complex of Ghost homologue of TAF1D, Ghost homologue of TAF1C, TAF1A, TBP, Ac-TAF1B (taf1b)
  Ac-TAF1B (taf1b): with N6-acetyl-L-lysine
  TFIIH = complex of GTF2H5, GTF2H3, GTF2H1, ERCC3, GTF2H2, CAK, ERCC2, GTF2H4
  CAK = complex of Ghost homologue of CCNH, CDK7, MNAT1
  TTF-I:Sal Box = complex of ttf1.6, Ghost homologue of Sal Box
  PTRF:Polymerase I/Nascent Pre rRNA Complex:TTF-I:Sal Box = complex of RNA Polymerase I:rRNATranscript:TTF-1:Sal Box Complex, cavin1b
PMID: 9582279

Members (27): A0A0R4I9V4, A0A8M3BEN4, cavin1b, cdk7, ercc2, ercc3, gtf2h1, gtf2h2, gtf2h3, gtf2h4, gtf2h5, pho, polr1b, polr1c, polr1e, polr1f, polr1h, polr2eb, polr2f, polr2h, polr2k, polr2l, taf1a, taf1b, tbp, ttf1.6, ubtf